Organism: Chryseobacterium glaciei. Proteins placed by automatic annotation (unreviewed entries).

Other members. Genes: lspA (A0O34_10770, A0A172XVS4)

Pathway: lipoprotein biosynthesis (signal peptide cleavage) (protein modification) in Chryseobacterium glaciei.
